thyroid hormone biosynthetic pathway
Heterocephalus glaber, Rat Genome Database Pathway Ontology annotations

The major thyroid hormones thyroxine (T4) or tetraidothyronine and triiodothyronine (T3) are the major thyroid hormones produced via processing of thyroglobulin precursor. T3 is the active hormone and is derived from T4 by the action of deiodinases.

Identifier: PW:0002521
Parent terms: part of thyroglobulin processing pathway
Evidence codes: ISO sequence orthology

Genes annotated directly: ISO from SMPDB (10):
- Duox2 (dual oxidase 2)
- Slc5a5 (solute carrier family 5 member 5)
- Tpo (thyroid peroxidase)
- Cybb (cytochrome b-245 beta chain)
- Nox3 (NADPH oxidase 3)
- Tg (thyroglobulin)
- Duox1 (dual oxidase 1)
- Slc26a4 (solute carrier family 26 member 4)
- Nox4 (NADPH oxidase 4)
- Cyba (cytochrome b-245 alpha chain)
